Transport, periplasmatic in Klebsiella sp OBRC7 (part 2 of 2)
Subsystem of AGORA2 Klebsiella sp OBRC7, a genome-scale metabolic model of Klebsiella sp OBRC7, version 2.01. It holds 431 reactions.
Reactions are grouped by the subsystem they have in other AGORA2 strains.

216. glycerol-3-phosphate transport in via proton symport irreversible, periplasmatic
   Glycerol 3-phosphate [periplasm] + H+ [periplasm] -> Glycerol 3-phosphate [cytoplasm] + H+ [cytoplasm]

217. Gly-Cys diffusion extracellular to periplasm
   Gly-Cys [extracellular] <-> Gly-Cys [periplasm]

218. Gly-Cys ABC transporter, periplasmatic
   ATP [cytoplasm] + Gly-Cys [periplasm] + H2O [cytoplasm] -> ADP [cytoplasm] + Gly-Cys [cytoplasm] + H+ [cytoplasm] + phosphate [cytoplasm]

219. Glycerol diffusion extracellular to periplasm
   Glycerol [extracellular] <-> Glycerol [periplasm]

220. Glycerol Transport via Channel, periplasmatic
   Glycerol [cytoplasm] <-> Glycerol [periplasm]

221. Glycyl-L-glutamine diffusion extracellular to periplasm
   Glycyl-L-glutamine [extracellular] <-> Glycyl-L-glutamine [periplasm]

222. Glycyl-L-glutamine transport via ABC system, periplasmatic
   ATP [cytoplasm] + Glycyl-L-glutamine [periplasm] + H2O [cytoplasm] -> ADP [cytoplasm] + Glycyl-L-glutamine [cytoplasm] + H+ [cytoplasm] + phosphate [cytoplasm]

223. Glycyl-L-glutamate diffusion extracellular to periplasm
   Glycyl-L-glutamate [extracellular] <-> Glycyl-L-glutamate [periplasm]

224. Glycyl-L-glutamate transport via ABC system, periplasmatic
   ATP [cytoplasm] + Glycyl-L-glutamate [periplasm] + H2O [cytoplasm] -> ADP [cytoplasm] + Glycyl-L-glutamate [cytoplasm] + H+ [cytoplasm] + phosphate [cytoplasm]

225. Glycylleucine diffusion extracellular to periplasm
   Glycylleucine [extracellular] <-> Glycylleucine [periplasm]

226. Transport of Glycylleucine by the Apical Pept1 Amino Acid Transporters, periplasmatic
   Glycylleucine [periplasm] + H+ [periplasm] -> Glycylleucine [cytoplasm] + H+ [cytoplasm]

227. Glycyl-L-methionine diffusion extracellular to periplasm
   Glycyl-L-methionine [extracellular] <-> Glycyl-L-methionine [periplasm]

228. Glycyl-L-methionine transport via ABC system, periplasmatic
   ATP [cytoplasm] + Glycyl-L-methionine [periplasm] + H2O [cytoplasm] -> ADP [cytoplasm] + Glycyl-L-methionine [cytoplasm] + H+ [cytoplasm] + phosphate [cytoplasm]

229. Glycylphenylalanine diffusion extracellular to periplasm
   Glycylphenylalanine [extracellular] <-> Glycylphenylalanine [periplasm]

230. Glycyl-L-phenylalanine transport via ABC system, periplasmatic
   ATP [cytoplasm] + Glycylphenylalanine [periplasm] + H2O [cytoplasm] -> ADP [cytoplasm] + Glycylphenylalanine [cytoplasm] + H+ [cytoplasm] + phosphate [cytoplasm]

231. Glycylproline diffusion extracellular to periplasm
   Glycylproline [extracellular] <-> Glycylproline [periplasm]

232. Glycyl-L-proline transport via ABC system, periplasmatic
   ATP [cytoplasm] + Glycylproline [periplasm] + H2O [cytoplasm] -> ADP [cytoplasm] + Glycylproline [cytoplasm] + H+ [cytoplasm] + phosphate [cytoplasm]

233. Glycyl-L-tyrosine diffusion extracellular to periplasm
   Glycyl-L-tyrosine [extracellular] <-> Glycyl-L-tyrosine [periplasm]

234. Glycyl-L-tyrosine transport via ABC system, periplasmatic
   ATP [cytoplasm] + Glycyl-L-tyrosine [periplasm] + H2O [cytoplasm] -> ADP [cytoplasm] + Glycyl-L-tyrosine [cytoplasm] + H+ [cytoplasm] + phosphate [cytoplasm]

235. Glycine diffusion extracellular to periplasm
   Glycine [extracellular] <-> Glycine [periplasm]

236. Glycine Reversible Transport via Proton Symport, periplasmatic
   Glycine [periplasm] + H+ [periplasm] <-> Glycine [cytoplasm] + H+ [cytoplasm]

237. Guanosine diffusion extracellular to periplasm
   Guanosine [extracellular] <-> Guanosine [periplasm]

238. Guanosine Transport in via Proton Symport Reversible, periplasmatic
   Guanosine [periplasm] + H+ [periplasm] <-> Guanosine [cytoplasm] + H+ [cytoplasm]

239. Water diffusion extracellular to periplasm
   H2O [extracellular] <-> H2O [periplasm]

240. H2O Transport via Diffusion, periplasmatic
   H2O [periplasm] <-> H2O [cytoplasm]

241. hydrogen transport, periplasmatic
   Hydrogen [cytoplasm] <-> Hydrogen [periplasm]

242. Hydrogen diffusion extracellular to periplasm
   Hydrogen [extracellular] <-> Hydrogen [periplasm]

243. Hexadecanoate (n-C16:0) diffusion extracellular to periplasm
   Hexadecanoate (n-C16:0) [extracellular] <-> Hexadecanoate (n-C16:0) [periplasm]

244. Hexadecanoate transport via proton symport, periplasmatic
   H+ [periplasm] + Hexadecanoate (n-C16:0) [periplasm] -> H+ [cytoplasm] + Hexadecanoate (n-C16:0) [cytoplasm]

245. hexanesulfonate diffusion extracellular to periplasm
   hexanesulfonate [extracellular] <-> hexanesulfonate [periplasm]

246. hexanesulfonate transport via ABC system, periplasmatic
   ATP [cytoplasm] + H2O [cytoplasm] + hexanesulfonate [periplasm] -> ADP [cytoplasm] + H+ [cytoplasm] + hexanesulfonate [cytoplasm] + phosphate [cytoplasm]

247. Mercury (Hg+2) ABC transporter, periplasmatic
   ATP [cytoplasm] + H2O [cytoplasm] + Hg2+ [cytoplasm] -> ADP [cytoplasm] + H+ [cytoplasm] + Hg2+ [periplasm] + phosphate [cytoplasm]

248. Hg2+ diffusion extracellular to periplasm
   Hg2+ [extracellular] <-> Hg2+ [periplasm]

249. L-histidine diffusion extracellular to periplasm
   L-histidine [extracellular] <-> L-histidine [periplasm]

250. L-histidine transport via ABC system, periplasmatic, EC 3.6.3.21
   ATP [cytoplasm] + H2O [cytoplasm] + L-histidine [periplasm] -> ADP [cytoplasm] + H+ [cytoplasm] + L-histidine [cytoplasm] + phosphate [cytoplasm]

251. Hypoxanthine diffusion extracellular to periplasm
   Hypoxanthine [extracellular] <-> Hypoxanthine [periplasm]

252. Hypoxanthine transport irreversible, periplasmatic
   Hypoxanthine [periplasm] -> Hypoxanthine [cytoplasm]

253. proton diffusion extracellular to periplasm
   H+ [extracellular] <-> H+ [periplasm]

254. L-isoleucine diffusion extracellular to periplasm
   L-isoleucine [extracellular] <-> L-isoleucine [periplasm]

255. L-isoleucine transport via ABC system, periplasmatic
   ATP [cytoplasm] + H2O [cytoplasm] + L-isoleucine [periplasm] -> ADP [cytoplasm] + H+ [cytoplasm] + L-isoleucine [cytoplasm] + phosphate [cytoplasm]

256. L-isoleucine reversible transport via proton symport, periplasmatic
   H+ [periplasm] + L-isoleucine [periplasm] <-> H+ [cytoplasm] + L-isoleucine [cytoplasm]

257. Indole diffusion extracellular to periplasm
   Indole [extracellular] <-> Indole [periplasm]

258. Indole transport via proton symport, reversible, periplasmatic
   H+ [periplasm] + Indole [periplasm] <-> H+ [cytoplasm] + Indole [cytoplasm]

259. Inosine diffusion extracellular to periplasm
   Inosine [extracellular] <-> Inosine [periplasm]

260. Inosine Transport in via Proton Symport, Reversible, periplasmatic
   H+ [periplasm] + Inosine [periplasm] <-> H+ [cytoplasm] + Inosine [cytoplasm]

261. Isethionic acid diffusion extracellular to periplasm
   Isethionic acid [extracellular] <-> Isethionic acid [periplasm]

262. isethionate transport via ABC system, periplasmatic
   ATP [cytoplasm] + H2O [cytoplasm] + Isethionic acid [periplasm] -> ADP [cytoplasm] + H+ [cytoplasm] + Isethionic acid [cytoplasm] + phosphate [cytoplasm]

263. Isoniazid diffusion extracellular to periplasm
   Isoniazid [extracellular] <-> Isoniazid [periplasm]

264. Isoniazid permease, periplasmatic
   Isoniazid [periplasm] <-> Isoniazid [cytoplasm]

265. Lactulose diffusion extracellular to periplasm
   Lactulose [extracellular] <-> Lactulose [periplasm]

266. Lactulose transport via proton symport, periplasmatic
   H+ [periplasm] + Lactulose [periplasm] <-> H+ [cytoplasm] + Lactulose [cytoplasm]

267. D-lactate diffusion extracellular to periplasm
   D-lactate [extracellular] <-> D-lactate [periplasm]

268. D-Lactate Transport via Proton Symport, periplasmatic
   H+ [periplasm] + D-lactate [periplasm] <-> H+ [cytoplasm] + D-lactate [cytoplasm]

269. L-lactate diffusion extracellular to periplasm
   L-lactate [extracellular] <-> L-lactate [periplasm]

270. L-Lactate Reversible Transport via Proton Symport, periplasmatic
   H+ [periplasm] + L-lactate [periplasm] <-> H+ [cytoplasm] + L-lactate [cytoplasm]

271. Lactose diffusion extracellular to periplasm
   Lactose [extracellular] <-> Lactose [periplasm]

272. lactose transport via ABC system (import), periplasmatic
   ATP [cytoplasm] + H2O [cytoplasm] + Lactose [periplasm] -> ADP [cytoplasm] + H+ [cytoplasm] + Lactose [cytoplasm] + phosphate [cytoplasm]

273. Lactose transport via proton symport, periplasmatic
   H+ [periplasm] + Lactose [periplasm] <-> H+ [cytoplasm] + Lactose [cytoplasm]

274. L-cysteate(1-) diffusion extracellular to periplasm
   L-cysteate(1-) [extracellular] <-> L-cysteate(1-) [periplasm]

275. L-cysteate transport via ABC system, periplasmatic
   L-cysteate(1-) [periplasm] + ATP [cytoplasm] + H2O [cytoplasm] -> L-cysteate(1-) [cytoplasm] + ADP [cytoplasm] + H+ [cytoplasm] + phosphate [cytoplasm]

276. L-leucine diffusion extracellular to periplasm
   L-leucine [extracellular] <-> L-leucine [periplasm]

277. L-leucine transport via ABC system, periplasmatic
   ATP [cytoplasm] + H2O [cytoplasm] + L-leucine [periplasm] -> ADP [cytoplasm] + H+ [cytoplasm] + L-leucine [cytoplasm] + phosphate [cytoplasm]

278. L-leucine reversible transport via proton symport, periplasmatic
   H+ [periplasm] + L-leucine [periplasm] <-> H+ [cytoplasm] + L-leucine [cytoplasm]

279. Maltohexaose diffusion extracellular to periplasm
   Maltohexaose [extracellular] <-> Maltohexaose [periplasm]

280. maltohexaose transport via ABC system, periplasmatic
   ATP [cytoplasm] + H2O [cytoplasm] + Maltohexaose [periplasm] -> ADP [cytoplasm] + H+ [cytoplasm] + Maltohexaose [cytoplasm] + phosphate [cytoplasm]

281. maltotriose diffusion extracellular to periplasm
   maltotriose [extracellular] <-> maltotriose [periplasm]

282. Maltotriose transport via ABC system, periplasmatic, EC 3.6.3
   ATP [cytoplasm] + H2O [cytoplasm] + maltotriose [periplasm] -> ADP [cytoplasm] + H+ [cytoplasm] + maltotriose [cytoplasm] + phosphate [cytoplasm]

283. Maltose diffusion extracellular to periplasm
   Maltose [extracellular] <-> Maltose [periplasm]

284. maltose transport via ABC system, periplasmatic, EC 3.6.3.19
   ATP [cytoplasm] + H2O [cytoplasm] + Maltose [periplasm] -> ADP [cytoplasm] + H+ [cytoplasm] + Maltose [cytoplasm] + phosphate [cytoplasm]

285. maltose transport via PEP:Pyr PTS, periplasmatic
   Maltose [periplasm] + Phosphoenolpyruvate [cytoplasm] -> Maltose 6-phosphate [cytoplasm] + Pyruvate [cytoplasm]

286. (S)-malate(2-) diffusion extracellular to periplasm
   L-malate [extracellular] <-> L-malate [periplasm]

287. na1[c]/malate symporter, periplasmatic
   L-malate [periplasm] + Sodium [periplasm] <-> L-malate [cytoplasm] + Sodium [cytoplasm]

288. L-malate reversible transport via proton symport, periplasmatic
   H+ [periplasm] + L-malate [periplasm] <-> H+ [cytoplasm] + L-malate [cytoplasm]

289. Malate transport via proton symport (2 H), periplasmatic
   2 H+ [periplasm] + L-malate [periplasm] -> 2 H+ [cytoplasm] + L-malate [cytoplasm]

290. D-Mannose 6-phosphate diffusion extracellular to periplasm
   D-Mannose 6-phosphate [extracellular] <-> D-Mannose 6-phosphate [periplasm]

291. Mannose-6-phosphate transport via phosphate antiport, periplasmatic
   D-Mannose 6-phosphate [periplasm] + 2 phosphate [cytoplasm] -> D-Mannose 6-phosphate [cytoplasm] + 2 phosphate [periplasm]

292. mannotriose (beta-1,4) diffusion extracellular to periplasm
   mannotriose (beta-1,4) [extracellular] <-> mannotriose (beta-1,4) [periplasm]

293. mannotriose transport via ABC transporter, periplasmatic
   ATP [cytoplasm] + H2O [cytoplasm] + mannotriose (beta-1,4) [periplasm] -> ADP [cytoplasm] + H+ [cytoplasm] + mannotriose (beta-1,4) [cytoplasm] + phosphate [cytoplasm]

294. D-Mannose diffusion extracellular to periplasm
   D-Mannose [extracellular] <-> D-Mannose [periplasm]

295. mannose transport via ABC transporter, periplasmatic
   ATP [cytoplasm] + H2O [cytoplasm] + D-Mannose [periplasm] -> ADP [cytoplasm] + H+ [cytoplasm] + D-Mannose [cytoplasm] + phosphate [cytoplasm]

296. D-mannose transport via PEP:Pyr PTS, periplasmatic
   D-Mannose [periplasm] + Phosphoenolpyruvate [cytoplasm] -> D-Mannose 6-phosphate [cytoplasm] + Pyruvate [cytoplasm]

297. Melibiose diffusion extracellular to periplasm
   Melibiose [extracellular] <-> Melibiose [periplasm]

298. melibiose transport via ABC system (import), periplasmatic
   ATP [cytoplasm] + H2O [cytoplasm] + Melibiose [periplasm] -> ADP [cytoplasm] + H+ [cytoplasm] + Melibiose [cytoplasm] + phosphate [cytoplasm]

299. L-methionyl-L-alanine diffusion extracellular to periplasm
   L-methionyl-L-alanine [extracellular] <-> L-methionyl-L-alanine [periplasm]

300. L-methionyl-L-alanine transport via ABC system, periplasmatic
   ATP [cytoplasm] + H2O [cytoplasm] + L-methionyl-L-alanine [periplasm] -> ADP [cytoplasm] + H+ [cytoplasm] + L-methionyl-L-alanine [cytoplasm] + phosphate [cytoplasm]

301. L-methionine-R-sulfoxide diffusion extracellular to periplasm
   L-methionine-R-sulfoxide [extracellular] <-> L-methionine-R-sulfoxide [periplasm]

302. L-methionine R-oxide transport via ABC system, periplasmatic
   ATP [cytoplasm] + H2O [cytoplasm] + L-methionine-R-sulfoxide [periplasm] -> ADP [cytoplasm] + H+ [cytoplasm] + L-methionine-R-sulfoxide [cytoplasm] + phosphate [cytoplasm]

303. L-Methionine Sulfoxide diffusion extracellular to periplasm
   L-Methionine Sulfoxide [extracellular] <-> L-Methionine Sulfoxide [periplasm]

304. L-methionine S-oxide transport via ABC system, periplasmatic
   ATP [cytoplasm] + H2O [cytoplasm] + L-Methionine Sulfoxide [periplasm] -> ADP [cytoplasm] + H+ [cytoplasm] + L-Methionine Sulfoxide [cytoplasm] + phosphate [cytoplasm]

305. D-Methionine diffusion extracellular to periplasm
   D-Methionine [extracellular] <-> D-Methionine [periplasm]

306. D-methionine transport via ABC system, periplasmatic
   ATP [cytoplasm] + H2O [cytoplasm] + D-Methionine [periplasm] -> ADP [cytoplasm] + H+ [cytoplasm] + D-Methionine [cytoplasm] + phosphate [cytoplasm]

307. L-methionine diffusion extracellular to periplasm
   L-methionine [extracellular] <-> L-methionine [periplasm]

308. L-methionine transport via ABC system, periplasmatic
   ATP [cytoplasm] + H2O [cytoplasm] + L-methionine [periplasm] -> ADP [cytoplasm] + H+ [cytoplasm] + L-methionine [cytoplasm] + phosphate [cytoplasm]

309. magnesium diffusion extracellular to periplasm
   magnesium [extracellular] <-> magnesium [periplasm]

310. magnesium transport via ABC system, periplasmatic
   ATP [cytoplasm] + H2O [cytoplasm] + magnesium [periplasm] -> ADP [cytoplasm] + H+ [cytoplasm] + magnesium [cytoplasm] + phosphate [cytoplasm]

311. magnesium transport in/out via permease (no H+), periplasmatic
   magnesium [cytoplasm] <-> magnesium [periplasm]

312. Mn2+ diffusion extracellular to periplasm
   Mn2+ [extracellular] <-> Mn2+ [periplasm]

313. manganese transport via ABC system, periplasmatic
   ATP [cytoplasm] + H2O [cytoplasm] + Mn2+ [periplasm] -> ADP [cytoplasm] + H+ [cytoplasm] + Mn2+ [cytoplasm] + phosphate [cytoplasm]

314. manganese transport in via proton symport, periplasmatic
   H+ [periplasm] + Mn2+ [periplasm] -> H+ [cytoplasm] + Mn2+ [cytoplasm]

315. D-Mannitol diffusion extracellular to periplasm
   D-Mannitol [extracellular] <-> D-Mannitol [periplasm]

316. mannitol transport via PEP:Pyr PTS, periplasmatic
   D-Mannitol [periplasm] + Phosphoenolpyruvate [cytoplasm] -> D-Mannitol 1-phosphate [cytoplasm] + Pyruvate [cytoplasm]

317. 3-(n-Morpholino)Propanesulfonic Acid diffusion extracellular to periplasm
   3-(n-Morpholino)Propanesulfonic Acid [extracellular] <-> 3-(n-Morpholino)Propanesulfonic Acid [periplasm]

318. MOPS transport via ABC system, periplasmatic
   ATP [cytoplasm] + H2O [cytoplasm] + 3-(n-Morpholino)Propanesulfonic Acid [periplasm] -> ADP [cytoplasm] + H+ [cytoplasm] + 3-(n-Morpholino)Propanesulfonic Acid [cytoplasm] + phosphate [cytoplasm]

319. methanesulfonate diffusion extracellular to periplasm
   methanesulfonate [extracellular] <-> methanesulfonate [periplasm]

320. methanesulfonate transport via ABC system (periplasm), periplasmatic
   ATP [cytoplasm] + H2O [cytoplasm] + methanesulfonate [periplasm] -> ADP [cytoplasm] + H+ [cytoplasm] + methanesulfonate [cytoplasm] + phosphate [cytoplasm]

321. Sodium diffusion extracellular to periplasm
   Sodium [extracellular] <-> Sodium [periplasm]

322. sodium transport out via proton antiport, periplasmatic
   H+ [periplasm] + Sodium [cytoplasm] -> H+ [cytoplasm] + Sodium [periplasm]

323. Nitrosochloramphenicol diffusion extracellular to periplasm
   Nitrosochloramphenicol [extracellular] <-> Nitrosochloramphenicol [periplasm]

324. Transport of Ammonium ion, periplasmatic
   Ammonium [periplasm] <-> Ammonium [cytoplasm]

325. Ammonium diffusion extracellular to periplasm
   Ammonium [extracellular] <-> Ammonium [periplasm]

326. nickel diffusion extracellular to periplasm
   nickel [extracellular] <-> nickel [periplasm]

327. nickel transport via ABC system, periplasmatic
   ATP [cytoplasm] + H2O [cytoplasm] + nickel [periplasm] -> ADP [cytoplasm] + H+ [cytoplasm] + nickel [cytoplasm] + phosphate [cytoplasm]

328. NMN diffusion extracellular to periplasm
   NMN [extracellular] <-> NMN [periplasm]

329. NMN permease, periplasmatic
   NMN [periplasm] -> NMN [cytoplasm]

330. Nitrite diffusion extracellular to periplasm
   Nitrite [extracellular] <-> Nitrite [periplasm]

331. nitrite transport in via proton symport, reversible, periplasmatic
   H+ [periplasm] + Nitrite [periplasm] <-> H+ [cytoplasm] + Nitrite [cytoplasm]

332. Nitrate diffusion extracellular to periplasm
   Nitrate [extracellular] <-> Nitrate [periplasm]

333. nitrate transport via ABC system, periplasmatic, EC 3.6.3.26
   ATP [cytoplasm] + H2O [cytoplasm] + Nitrate [periplasm] -> ADP [cytoplasm] + H+ [cytoplasm] + Nitrate [cytoplasm] + phosphate [cytoplasm]

334. nitrate transport in via proton symport, periplasmatic
   H+ [periplasm] + Nitrate [periplasm] -> H+ [cytoplasm] + Nitrate [cytoplasm]

335. Nitrazepam, Benzalin, Neozepam diffusion extracellular to periplasm
   Nitrazepam, Benzalin, Neozepam [extracellular] <-> Nitrazepam, Benzalin, Neozepam [periplasm]

336. O2 transport in via diffusion, periplasmatic
   O2 [periplasm] -> O2 [cytoplasm]

337. O2 diffusion extracellular to periplasm
   O2 [extracellular] <-> O2 [periplasm]

338. octadecanoate (n-C18:0) diffusion extracellular to periplasm
   octadecanoate (n-C18:0) [extracellular] <-> octadecanoate (n-C18:0) [periplasm]

339. Octadecanoate transport via proton symport, periplasmatic
   H+ [periplasm] + octadecanoate (n-C18:0) [periplasm] -> H+ [cytoplasm] + octadecanoate (n-C18:0) [cytoplasm]

340. Oxalate secretion by diffusion, periplasmatic
   oxalate(2-) [cytoplasm] -> oxalate(2-) [periplasm]

341. oxalate(2-) diffusion extracellular to periplasm
   oxalate(2-) [extracellular] <-> oxalate(2-) [periplasm]

342. Lead diffusion extracellular to periplasm
   Lead [extracellular] <-> Lead [periplasm]

343. Lead (Pb+2) ABC transporter, periplasmatic
   ATP [cytoplasm] + H2O [cytoplasm] + Lead [cytoplasm] -> ADP [cytoplasm] + H+ [cytoplasm] + Lead [periplasm] + phosphate [cytoplasm]

344. Protoheme diffusion extracellular to periplasm
   Protoheme [extracellular] <-> Protoheme [periplasm]

345. Heme transport via ABC system, periplasmatic
   ATP [cytoplasm] + H2O [cytoplasm] + Protoheme [periplasm] -> ADP [cytoplasm] + H+ [cytoplasm] + Protoheme [cytoplasm] + phosphate [cytoplasm]

346. L-phenylalanine diffusion extracellular to periplasm
   L-phenylalanine [extracellular] <-> L-phenylalanine [periplasm]

347. L-phenylalanine reversible transport via proton symport, periplasmatic
   H+ [periplasm] + L-phenylalanine [periplasm] <-> H+ [cytoplasm] + L-phenylalanine [cytoplasm]

348. phosphate transport via ABC system, periplasmatic
   ATP [cytoplasm] + H2O [cytoplasm] + phosphate [periplasm] -> ADP [cytoplasm] + H+ [cytoplasm] + 2 phosphate [cytoplasm]

349. PIt6b irreversible, periplasmatic
   H+ [periplasm] + phosphate [periplasm] -> H+ [cytoplasm] + phosphate [cytoplasm]

350. PIt7ir, periplasmatic
   3 Sodium [periplasm] + phosphate [periplasm] -> 3 Sodium [cytoplasm] + phosphate [cytoplasm]

351. hydrogenphosphate diffusion extracellular to periplasm
   phosphate [extracellular] <-> phosphate [periplasm]

352. (R)-Pantothenate diffusion extracellular to periplasm
   (R)-Pantothenate [extracellular] <-> (R)-Pantothenate [periplasm]

353. Pantothenate sodium symporter, periplasmatic
   Sodium [periplasm] + (R)-Pantothenate [periplasm] -> Sodium [cytoplasm] + (R)-Pantothenate [cytoplasm]

354. Diphosphate export via proton symport, periplasmatic
   H+ [cytoplasm] + Diphosphate [cytoplasm] -> H+ [periplasm] + Diphosphate [periplasm]

355. Diphosphate diffusion extracellular to periplasm
   Diphosphate [extracellular] <-> Diphosphate [periplasm]

356. Phenylpropanoate diffusion extracellular to periplasm
   Phenylpropanoate [extracellular] <-> Phenylpropanoate [periplasm]

357. 3-phenylpropionate transport via proton symport, reversible, periplasmatic
   H+ [periplasm] + Phenylpropanoate [periplasm] <-> H+ [cytoplasm] + Phenylpropanoate [cytoplasm]

358. L-proline diffusion extracellular to periplasm
   L-proline [extracellular] <-> L-proline [periplasm]

359. Transport of Proline via Pat4, periplasmatic
   L-proline [periplasm] <-> L-proline [cytoplasm]

360. L-proline transport via ABC system, periplasmatic
   ATP [cytoplasm] + H2O [cytoplasm] + L-proline [periplasm] -> ADP [cytoplasm] + H+ [cytoplasm] + phosphate [cytoplasm] + L-proline [cytoplasm]

361. L proline transport in via proton symport, periplasmatic
   H+ [periplasm] + L-proline [periplasm] -> H+ [cytoplasm] + L-proline [cytoplasm]

362. Na+/Proline-L Symporter, periplasmatic
   Sodium [periplasm] + L-proline [periplasm] -> Sodium [cytoplasm] + L-proline [cytoplasm]

363. Putrescine diffusion extracellular to periplasm
   Putrescine [extracellular] <-> Putrescine [periplasm]

364. Putrescine-ABC transport, periplasmatic, EC 3.6.3.31
   ATP [cytoplasm] + H2O [cytoplasm] + Putrescine [periplasm] -> ADP [cytoplasm] + H+ [cytoplasm] + phosphate [cytoplasm] + Putrescine [cytoplasm]

365. R406 diffusion extracellular to periplasm
   R406 [extracellular] <-> R406 [periplasm]

366. R788 (Fostamatinib) diffusion extracellular to periplasm
   R788 (Fostamatinib) [extracellular] <-> R788 (Fostamatinib) [periplasm]

367. Raffinose diffusion extracellular to periplasm
   Raffinose [extracellular] <-> Raffinose [periplasm]

368. raffinose transport via ABC system (import), periplasmatic
   ATP [cytoplasm] + H2O [cytoplasm] + Raffinose [periplasm] -> ADP [cytoplasm] + H+ [cytoplasm] + phosphate [cytoplasm] + Raffinose [cytoplasm]

369. D-ribose diffusion extracellular to periplasm
   D-ribose [extracellular] <-> D-ribose [periplasm]

370. D-ribose transport via ABC system, periplasmatic, EC 3.6.3.17
   ATP [cytoplasm] + H2O [cytoplasm] + D-ribose [periplasm] -> ADP [cytoplasm] + H+ [cytoplasm] + phosphate [cytoplasm] + D-ribose [cytoplasm]

371. D-ribose transport out via ABC system, periplasmatic
   ATP [cytoplasm] + H2O [cytoplasm] + D-ribose [cytoplasm] -> ADP [cytoplasm] + H+ [cytoplasm] + phosphate [cytoplasm] + D-ribose [periplasm]

372. L-Rhamnose diffusion extracellular to periplasm
   L-Rhamnose [extracellular] <-> L-Rhamnose [periplasm]

373. L-rhamnose transport via proton symport, periplasmatic
   H+ [periplasm] + L-Rhamnose [periplasm] <-> H+ [cytoplasm] + L-Rhamnose [cytoplasm]

374. Salicin diffusion extracellular to periplasm
   Salicin [extracellular] <-> Salicin [periplasm]

375. salicin transport via PEP:Pyr PTS, periplasmatic
   Phosphoenolpyruvate [cytoplasm] + Salicin [periplasm] -> Pyruvate [cytoplasm] + Salicin 6-phosphate [cytoplasm]

376. D-glucitol diffusion extracellular to periplasm
   D-glucitol [extracellular] <-> D-glucitol [periplasm]

377. D sorbitol transport via PEPPyr PTS, periplasmatic
   Phosphoenolpyruvate [cytoplasm] + D-glucitol [periplasm] -> Pyruvate [cytoplasm] + D-Sorbitol 6-phosphate [cytoplasm]

378. D-serine diffusion extracellular to periplasm
   D-serine [extracellular] <-> D-serine [periplasm]

379. d_Serine transport via proton symport, periplasmatic
   H+ [periplasm] + D-serine [periplasm] <-> H+ [cytoplasm] + D-serine [cytoplasm]

380. L-serine diffusion extracellular to periplasm
   L-serine [extracellular] <-> L-serine [periplasm]

381. L-serine reversible transport via proton symport, periplasmatic
   H+ [periplasm] + L-serine [periplasm] <-> H+ [cytoplasm] + L-serine [cytoplasm]

382. Siroheme diffusion extracellular to periplasm
   Siroheme [extracellular] <-> Siroheme [periplasm]

383. Siroheme transport via ABC system, periplasmatic
   ATP [cytoplasm] + H2O [cytoplasm] + Siroheme [periplasm] -> ADP [cytoplasm] + H+ [cytoplasm] + phosphate [cytoplasm] + Siroheme [cytoplasm]

384. sulfate diffusion extracellular to periplasm
   sulfate [extracellular] <-> sulfate [periplasm]

385. sulfate transport in via proton symport, periplasmatic
   H+ [periplasm] + sulfate [periplasm] <-> H+ [cytoplasm] + sulfate [cytoplasm]

386. sulfate transport via ABC system, periplasmatic, EC 3.6.3.25
   ATP [cytoplasm] + H2O [cytoplasm] + sulfate [periplasm] -> ADP [cytoplasm] + H+ [cytoplasm] + phosphate [cytoplasm] + sulfate [cytoplasm]

387. Spermidine diffusion extracellular to periplasm
   Spermidine [extracellular] <-> Spermidine [periplasm]

388. spermidine transport via ABC system, periplasmatic, EC 3.6.3.31
   ATP [cytoplasm] + H2O [cytoplasm] + Spermidine [periplasm] -> ADP [cytoplasm] + H+ [cytoplasm] + phosphate [cytoplasm] + Spermidine [cytoplasm]

389. Stachyose diffusion extracellular to periplasm
   Stachyose [extracellular] <-> Stachyose [periplasm]

390. stachyose transport via ABC system (import), periplasmatic
   ATP [cytoplasm] + H2O [cytoplasm] + Stachyose [periplasm] -> ADP [cytoplasm] + H+ [cytoplasm] + phosphate [cytoplasm] + Stachyose [cytoplasm]

391. Succinate diffusion extracellular to periplasm
   Succinate [extracellular] <-> Succinate [periplasm]

392. succinate transport via proton symport (2 H), periplasmatic
   2 H+ [periplasm] + Succinate [periplasm] -> 2 H+ [cytoplasm] + Succinate [cytoplasm]

393. Succinate transport via diffusion, periplasmatic
   Succinate [cytoplasm] <-> Succinate [periplasm]

394. Succintate transport via proton symport (3 H), periplasmatic
   3 H+ [periplasm] + Succinate [periplasm] -> 3 H+ [cytoplasm] + Succinate [cytoplasm]

395. Sucrose diffusion extracellular to periplasm
   Sucrose [extracellular] <-> Sucrose [periplasm]

396. sucrose transport via PEP:Pyr PTS, periplasmatic
   Phosphoenolpyruvate [cytoplasm] + Sucrose [periplasm] -> Pyruvate [cytoplasm] + Sucrose 6-phosphate [cytoplasm]

397. sulfoacetate diffusion extracellular to periplasm
   sulfoacetate [extracellular] <-> sulfoacetate [periplasm]

398. sulfoacetate transport via ABC system, periplasmatic
   ATP [cytoplasm] + H2O [cytoplasm] + sulfoacetate [periplasm] -> ADP [cytoplasm] + H+ [cytoplasm] + phosphate [cytoplasm] + sulfoacetate [cytoplasm]

399. Taurine diffusion extracellular to periplasm
   Taurine [extracellular] <-> Taurine [periplasm]

400. taurine transport via ABC system, periplasmatic, EC 3.6.3.36
   ATP [cytoplasm] + H2O [cytoplasm] + Taurine [periplasm] -> ADP [cytoplasm] + H+ [cytoplasm] + phosphate [cytoplasm] + Taurine [cytoplasm]

401. Thiamin diffusion extracellular to periplasm
   Thiamin [extracellular] <-> Thiamin [periplasm]

402. thiamine transport via ABC system, periplasmatic
   ATP [cytoplasm] + H2O [cytoplasm] + Thiamin [periplasm] -> ADP [cytoplasm] + H+ [cytoplasm] + phosphate [cytoplasm] + Thiamin [cytoplasm]

403. Thiamine Transport in via Proton Antiport, periplasmatic
   H+ [cytoplasm] + Thiamin [periplasm] <-> H+ [periplasm] + Thiamin [cytoplasm]

404. Thymidine diffusion extracellular to periplasm
   Thymidine [extracellular] <-> Thymidine [periplasm]

405. Thymidine Transport in via Proton Symport Reversible, periplasmatic
   H+ [periplasm] + Thymidine [periplasm] <-> H+ [cytoplasm] + Thymidine [cytoplasm]

406. Trehalose diffusion extracellular to periplasm
   Trehalose [extracellular] <-> Trehalose [periplasm]

407. trehalose transport via PEP:Pyr PTS, periplasmatic, EC 2.7.1.69
   Phosphoenolpyruvate [cytoplasm] + Trehalose [periplasm] -> Pyruvate [cytoplasm] + alpha,alpha-Trehalose 6-phosphate [cytoplasm]

408. L-tryptophan diffusion extracellular to periplasm
   L-tryptophan [extracellular] <-> L-tryptophan [periplasm]

409. L-tryptophan reversible transport via proton symport, periplasmatic
   H+ [periplasm] + L-tryptophan [periplasm] <-> H+ [cytoplasm] + L-tryptophan [cytoplasm]

410. thiosulfate(2-) diffusion extracellular to periplasm
   thiosulfate(2-) [extracellular] <-> thiosulfate(2-) [periplasm]

411. thiosulfate transport via ABC system, periplasmatic, EC 3.6.3.25
   ATP [cytoplasm] + H2O [cytoplasm] + thiosulfate(2-) [periplasm] -> ADP [cytoplasm] + H+ [cytoplasm] + phosphate [cytoplasm] + thiosulfate(2-) [cytoplasm]

412. tetradecanoate (n-C14:0) diffusion extracellular to periplasm
   tetradecanoate (n-C14:0) [extracellular] <-> tetradecanoate (n-C14:0) [periplasm]

413. Tetradecanoate transport via proton symport, periplasmatic
   H+ [periplasm] + tetradecanoate (n-C14:0) [periplasm] -> H+ [cytoplasm] + tetradecanoate (n-C14:0) [cytoplasm]

414. L-tyrosine diffusion extracellular to periplasm
   L-tyrosine [extracellular] <-> L-tyrosine [periplasm]

415. L-tyrosine reversible transport via proton symport, periplasmatic
   H+ [periplasm] + L-tyrosine [periplasm] <-> H+ [cytoplasm] + L-tyrosine [cytoplasm]

416. uracil diffusion extracellular to periplasm
   uracil [extracellular] <-> uracil [periplasm]

417. uracil transport in via proton symport, periplasmatic
   H+ [periplasm] + uracil [periplasm] -> H+ [cytoplasm] + uracil [cytoplasm]

418. Urea diffusion extracellular to periplasm
   Urea [extracellular] <-> Urea [periplasm]

419. Urea Transport via Facilitate Diffusion, periplasmatic
   Urea [periplasm] <-> Urea [cytoplasm]

420. Uridine diffusion extracellular to periplasm
   Uridine [extracellular] <-> Uridine [periplasm]

421. Uridine Transport in via Proton Symport Reversible, periplasmatic
   H+ [periplasm] + Uridine [periplasm] <-> H+ [cytoplasm] + Uridine [cytoplasm]

422. L-valine diffusion extracellular to periplasm
   L-valine [extracellular] <-> L-valine [periplasm]

423. L-valine transport via ABC system, periplasmatic
   ATP [cytoplasm] + H2O [cytoplasm] + L-valine [periplasm] -> ADP [cytoplasm] + H+ [cytoplasm] + phosphate [cytoplasm] + L-valine [cytoplasm]

424. L-valine reversible transport via proton symport, periplasmatic
   H+ [periplasm] + L-valine [periplasm] <-> H+ [cytoplasm] + L-valine [cytoplasm]

425. Xanthine diffusion extracellular to periplasm
   Xanthine [extracellular] <-> Xanthine [periplasm]

426. xanthine transport in via proton symport, periplasmatic
   H+ [periplasm] + Xanthine [periplasm] -> H+ [cytoplasm] + Xanthine [cytoplasm]

427. xanthosine diffusion extracellular to periplasm
   xanthosine [extracellular] <-> xanthosine [periplasm]

428. Xanthosine transport via proton symport (periplasm), periplasmatic
   H+ [periplasm] + xanthosine [periplasm] <-> H+ [cytoplasm] + xanthosine [cytoplasm]

429. aldehydo-D-xylose diffusion extracellular to periplasm
   aldehydo-D-xylose [extracellular] <-> aldehydo-D-xylose [periplasm]

430. D-xylose transport via ABC system, periplasmatic
   ATP [cytoplasm] + H2O [cytoplasm] + aldehydo-D-xylose [periplasm] -> ADP [cytoplasm] + H+ [cytoplasm] + phosphate [cytoplasm] + aldehydo-D-xylose [cytoplasm]

431. D-Xylose Reversible Transport, periplasmatic
   aldehydo-D-xylose [periplasm] <-> aldehydo-D-xylose [cytoplasm]